Organism: Aquilegia oxysepala
Source: MapMan bin assignment (PLAZA 5.0)

Genes assigned to this bin (1):
- Aqoxy5G01086

MapMan bin: RNA processing > organelle machinery > RNA modification > C-to-U RNA editing > PPR-type RNA editing factor activities > RNA editing factor (MEF9)
Identifier: 16.11.3.3.4.7
Parent bin: RNA processing > organelle machinery > RNA modification > C-to-U RNA editing > PPR-type RNA editing factor activities
